S-adenosyl-L-methionine biosynthesis in Nocardioides dokdonensis FR1436

Class: Amino-acid biosynthesis. Proteins placed by automatic annotation (unreviewed entries).

Sub-pathway: S-adenosyl-L-methionine from L-methionine
Step 1 of 1: methionine adenosyltransferase (EC 2.5.1.6). Genes: metK (I601_3026, A0A1A9GM81)
  L-methionine + ATP + H2O = S-adenosyl-L-methionine + phosphate + diphosphate [RHEA:21080]
